Protein lipoylation via endogenous pathway in Faecalibacter macacae

Class: Protein modification. Proteins placed by automatic annotation (unreviewed entries).

Sub-pathway: protein N(6)-(lipoyl)lysine from octanoyl-[acyl-carrier-protein]
Step 1 of 2: lipoyl(octanoyl) transferase (EC 2.3.1.181). Genes: lipB (EAH69_08130, A0A3L9M9L1)
  octanoyl-[ACP] + L-lysyl-[protein] = N(6)-octanoyl-L-lysyl-[protein] + holo-[ACP] + H(+) [RHEA:17665]
Step 2 of 2: lipoyl synthase (EC 2.8.1.8). Genes: lipA (EAH69_02535, A0A3L9MH97)
  [[Fe-S] cluster scaffold protein carrying a second [4Fe-4S](2+) cluster] + N(6)-octanoyl-L-lysyl-[protein] + 2 oxidized [2Fe-2S]-[ferredoxin] + 2 S-adenosyl-L-methionine + 4 H(+) = [[Fe-S] cluster scaffold protein] + N(6)-[(R)-dihydrolipoyl]-L-lysyl-[protein] + 4 Fe(3+) + 2 hydrogen sulfide + 2 5'-deoxyadenosine + 2 L-methionine + 2 reduced [2Fe-2S]-[ferredoxin] [RHEA:16585]
